Purine salvage in Candidatus Thiodictyon syntrophicum Cad16T

Genome GCF_002813775.1 (Gammaproteobacteria); 3 of 5 orthologous groups present.

- XapA, Purine nucleoside phosphorylase (COG0005; EC 2.4.2.1): THSYN_RS09465 (WP_100918920.1, 247 aa), THSYN_RS17205 (WP_100920214.1, 297 aa)
- Apt, Adenine/guanine phosphoribosyltransferases (COG0503; EC 2.4.2.7): THSYN_RS17200 (WP_100920213.1, 175 aa)
- HptA, Hypoxanthine-guanine phosphoribosyltransferase (COG0634; EC 2.4.2.8): THSYN_RS09475 (WP_100918922.1, 183 aa)
Not found in this genome: DeoD (COG0813), Hpt1 (COG2236)
